Purine biosynthesis in Natranaeroarchaeum sulfidigenes AArc-S

Genome GCF_017094485.1 (Euryarchaeota); 17 of 20 orthologous groups present.

- PurF, Glutamine phosphoribosylpyrophosphate amidotransferase (COG0034; EC 2.4.2.14): AArcS_RS07675 (WP_238479989.1, 480 aa)
- PurD, Phosphoribosylamine-glycine ligase (COG0151; EC 6.3.4.13): AArcS_RS02590 (WP_238478866.1, 432 aa)
- PurU, Formyltetrahydrofolate hydrolase (COG0788; EC 3.5.1.10): AArcS_RS05880 (WP_238479553.1, 330 aa)
- PurL1, Phosphoribosylformylglycinamidine (FGAM) synthase, synthetase domain (COG0046; EC 6.3.5.3): AArcS_RS04625 (WP_238479283.1, 724 aa)
- PurL2, Phosphoribosylformylglycinamidine (FGAM) synthase, glutamine amidotransferase domain (COG0047; EC 6.3.5.3): AArcS_RS05870 (WP_238479551.1, 226 aa)
- PurS, Phosphoribosylformylglycinamidine (FGAM) synthase, PurS subunit (COG1828; EC 6.3.5.3): AArcS_RS05875 (WP_238479552.1, 83 aa)
- PurM, Phosphoribosylaminoimidazole (AIR) synthetase (COG0150; EC 6.3.3.1): AArcS_RS07730 (WP_238479907.1, 323 aa)
- PurK, Phosphoribosylaminoimidazole carboxylase (NCAIR synthetase) (COG0026; EC 6.3.4.18): AArcS_RS09940 (WP_238477262.1, 394 aa)
- PurE, Phosphoribosylcarboxyaminoimidazole (NCAIR) mutase (COG0041; EC 5.4.99.18): AArcS_RS09945 (WP_238477263.1, 213 aa)
- PurC, Phosphoribosylaminoimidazole-succinocarboxamide (SAICAR) synthase (COG0152; EC 6.3.2.6): AArcS_RS12610 (WP_238477774.1, 339 aa)
- PurB, Adenylosuccinate lyase (COG0015; EC 4.3.2.2): AArcS_RS11435 (WP_238477548.1, 460 aa)
- PurH, Phosphoribosylaminoimidazolecarboxamide formyltransferase (AICAR transformylase) (COG0138; EC 2.1.2.3): AArcS_RS11440 (WP_238477549.1, 538 aa)
- PurO, Archaeal IMP cyclohydrolase (COG3363; EC 3.5.4.10): AArcS_RS00050 (WP_238478392.1, 190 aa)
- PurA, Adenylosuccinate synthase (COG0104; EC 6.3.4.4): AArcS_RS03255 (WP_238478992.1, 464 aa)
- GuaB, IMP dehydrogenase/GMP reductase (COG0516; EC 1.1.1.205): AArcS_RS06580 (WP_238479687.1, 496 aa)
- GuaA1, GMP synthase, glutamine amidotransferase domain (COG0518; EC 6.3.5.2): AArcS_RS03780 (WP_238479089.1, 243 aa), AArcS_RS09845 (WP_238477244.1, 183 aa)
- GuaA2, GMP synthase, PP-ATPase domain/subunit (COG0519; EC 6.3.5.2): AArcS_RS14825 (WP_238478189.1, 305 aa)
Not found in this genome: PurN (COG0299), PurT (COG0027), PurP (COG1759)
